MapMan bin: RNA biosynthesis > organelle machinery > RNA polymerase activities > plastid-encoded RNA polymerase (PEP) complex > core components > core component RpoC2
Species: Triticum turgidum
Database: MapMan bin assignment (PLAZA 5.0)
Identifier: 15.6.1.2.1.4
Parent bin: RNA biosynthesis > organelle machinery > RNA polymerase activities > plastid-encoded RNA polymerase (PEP) complex > core components

Genes assigned to this bin (2):
- TRITD1Av1G209870
- TRITD2Av1G283000
